L-threonine degradation via oxydo-reductase pathway in Vibrio brasiliensis LMG 20546

Class: Amino-acid degradation. Proteins placed by automatic annotation (unreviewed entries).

Sub-pathway: glycine from L-threonine
Step 1 of 2: L-threonine 3-dehydrogenase (EC 1.1.1.103). Genes: tdh (VIBR0546_02685, E8LYB6)
  L-threonine + NAD(+) = (2S)-2-amino-3-oxobutanoate + NADH + H(+) [RHEA:13161]
Step 2 of 2: glycine C-acetyltransferase (EC 2.3.1.29). Genes: kbl (VIBR0546_02690, E8LYB7)
  glycine + acetyl-CoA = (2S)-2-amino-3-oxobutanoate + CoA [RHEA:20736]
